Pathway: Nitrotoluene degradation - Pseudomonas kermanshahensis
KEGG pathway pkm00633
Organism: Pseudomonas kermanshahensis (Prokaryotes > Bacteria > other Gammaproteobacteria > Pseudomonas)
Derived from the reference map by orthology, which does not show that the pathway is active here.
Only part of this genome's gene assignments is listed here.
Class: Metabolism > Xenobiotics biodegradation and metabolism

Reactions:
  Trinitrotoluene => 4-Hydroxylamino-2,6-dinitrotoluene. Trinitrotoluene + 2 NADPH + 2 H+ <=> 4-Hydroxylamino-2,6-dinitrotoluene + 2 NADP+ + H2O (R08014, EC 1.-.-.-). Catalysed by nitroreductase / dihydropteridine reductase: nfsB (PZ739_09700).
  Trinitrotoluene => 4-Hydroxylamino-2,6-dinitrotoluene. Trinitrotoluene + 2 NADH + 2 H+ <=> 4-Hydroxylamino-2,6-dinitrotoluene + 2 NAD+ + H2O (R08017, EC 1.-.-.-). Catalysed by nitroreductase / dihydropteridine reductase: nfsB.
  Trinitrotoluene => 2-Hydroxylamino-4,6-dinitrotoluene. Trinitrotoluene + 2 NADH + 2 H+ <=> 2-Hydroxylamino-4,6-dinitrotoluene + 2 NAD+ + H2O (R08042, EC 1.-.-.-). Catalysed by nitroreductase / dihydropteridine reductase: nfsB.
